Pentose phosphate pathway in Syntrophomonas wolfei sub wolfei Goettingen G311

Genome GCF_000014725.1 (Clostridia); 2 of 8 orthologous groups present.

- Rpe, Ribulose-5-phosphate 3-epimerase (COG0036; EC 5.1.3.1): SWOL_RS06285 (WP_011640635.1, 218 aa)
- TalB, Transaldolase (COG0176; EC 2.2.1.2): SWOL_RS12490 (WP_011641783.1, 213 aa)
Not found in this genome: Zwf (COG0364), Pgl (COG0363), Gnd (COG0362), RpiA (COG0120), RpiB (COG0698), TktA (COG0021)
